Il1b
Organism: Rattus norvegicus
Protein name: Interleukin-1 beta

Receptors in cell-cell communication lists:
Il1r1 (Interleukin-1 receptor type 1): listed by ConnectomeDB2025; inferred from the human pair; PMID 9062193, 9820540
Il1r2 (Interleukin-1 receptor type 2): listed by ConnectomeDB2025; inferred from the human pair; PMID 7878046
Il1rap (Interleukin-1 receptor accessory protein): listed by ConnectomeDB2025; inferred from the human pair; PMID 11418113, 9820540
Itga5: listed by ConnectomeDB2025; inferred from the human pair; PMID 29030430
Itgav: listed by ConnectomeDB2025; inferred from the human pair; PMID 29030430
Itgb1 (Integrin beta-1): listed by ConnectomeDB2025; inferred from the human pair; PMID 29030430
Itgb3 (Integrin beta-3): listed by ConnectomeDB2025; inferred from the human pair; PMID 29030430